# Biosynthesis of various plant secondary metabolites - Aeromicrobium wangtongii
KEGG pathway awn00999
Organism: Aeromicrobium wangtongii (Prokaryotes > Bacteria > Actinomycetota > Aeromicrobium)
Derived from the reference map by orthology, which does not show that the pathway is active here.
Class: Metabolism > Biosynthesis of other secondary metabolites

[Reactions]
  L-Methionine => S-Adenosyl-L-methionine. Orthophosphate + Diphosphate + S-Adenosyl-L-methionine <=> ATP + L-Methionine + H2O (R00177, EC 2.5.1.6). Catalysed by S-adenosylmethionine synthetase: metK (NQV15_10025).
  cis-beta-D-Glucosyl-2-hydroxycinnamate => cis-2-Hydroxycinnamate. cis-beta-D-Glucosyl-2-hydroxycinnamate + H2O <=> cis-2-Hydroxycinnamate + D-Glucose (R04998, EC 3.2.1.21). Catalysed by beta-glucosidase: NQV15_05205, NQV15_08055; beta-glucosidase: NQV15_11260.
